EMBL GEMs Rhodococcus aetherivorans IcdP1: Threonine and Lysine Metabolism
Organism: Rhodococcus aetherivorans IcdP1
13 reactions and 18 genes.
The model file names no subsystems; reactions are grouped by the subsystem or pathway that their identifiers have in BiGG, VMH, KEGG or MetaCyc, so a group may be only a fragment of its pathway.

reaction | equation | compartment | EC | gene rule | PMID
Aspartate kinase | L-Aspartate + ATP <=> 4-Phospho-L-aspartate + ADP | cytosol | 2.7.2.4 | OCS65_RS26615 | -
Aspartate-semialdehyde dehydrogenase | L-Aspartate 4-semialdehyde + Nicotinamide adenine dinucleotide phosphate + Phosphate <=> 4-Phospho-L-aspartate + H+ + Nicotinamide adenine dinucleotide phosphate - reduced | cytosol | 1.2.1.11 | WP_006932608.1 | -
L-allo-threonine dehydrogenase | L-Allo-threonine + Nicotinamide adenine dinucleotide phosphate <=> L-2-Amino-3-oxobutanoate + H+ + Nicotinamide adenine dinucleotide phosphate - reduced | cytosol | 1.1.1.381 | WP_006946542.1 | -
Homoserine dehydrogenase (NADPH) | L-Homoserine + Nicotinamide adenine dinucleotide phosphate <=> L-Aspartate 4-semialdehyde + H+ + Nicotinamide adenine dinucleotide phosphate - reduced | cytosol | 1.1.1.3 | WP_029542928.1 | -
Dihydrodipicolinate synthase | L-Aspartate 4-semialdehyde + Pyruvate => 2,3-Dihydrodipicolinate + H+ + 2 H2O | cytosol | - | WP_006931219.1 or dapA or WP_050035675.1 | -
Dihydrodipicolinate reductase (NADPH) | 2,3-Dihydrodipicolinate + H+ + Nicotinamide adenine dinucleotide phosphate - reduced => Nicotinamide adenine dinucleotide phosphate + 2,3,4,5-Tetrahydrodipicolinate | cytosol | 1.3.1.26 | WP_037200820.1 | -
Tetrahydrodipicolinate succinylase | H2O + Succinyl-CoA + 2,3,4,5-Tetrahydrodipicolinate => Coenzyme A + N-Succinyl-2-L-amino-6-oxoheptanedioate | cytosol | 2.3.1.117 | WP_050034860.1 | -
Succinyldiaminopimelate transaminase | 2-Oxoglutarate + N-Succinyl-LL-2,6-diaminoheptanedioate <=> L-Glutamate + N-Succinyl-2-L-amino-6-oxoheptanedioate | cytosol | 2.6.1.17 | dapC or OCS65_RS23000 | -
Homoserine kinase | ATP + L-Homoserine => ADP + H+ + O-Phospho-L-homoserine | cytosol | 2.7.1.39 | thrB | -
Threonine synthase | H2O + O-Phospho-L-homoserine => Phosphate + L-Threonine | cytosol | 4.2.3.1 | thrC | -
Succinyl-diaminopimelate desuccinylase | H2O + N-Succinyl-LL-2,6-diaminoheptanedioate => LL-2,6-Diaminoheptanedioate + Succinate | cytosol | 3.5.1.18 | WP_029542362.1 or WP_029542994.1 or WP_050035234.1 | -
Diaminopimelate epimerase | LL-2,6-Diaminoheptanedioate <=> Meso-2,6-Diaminoheptanedioate | cytosol | 5.1.1.7 | dapF | -
Diaminopimelate decarboxylase | Meso-2,6-Diaminoheptanedioate + H+ => CO2 + L-Lysine | cytosol | 4.1.1.20 | lysA | -